# Inositol phosphate metabolism - Moraxella nasovis
KEGG pathway mns00562
Organism: Moraxella nasovis (Prokaryotes > Bacteria > other Gammaproteobacteria > Moraxella)
Derived from the reference map by orthology, which does not show that the pathway is active here.
Class: Metabolism > Carbohydrate metabolism

Reactions
  1D-myo-Inositol 3-phosphate => myo-Inositol. 1D-myo-Inositol 3-phosphate + H2O <=> myo-Inositol + Orthophosphate (R01187, EC 3.1.3.25). Catalysed by myo-inositol-1(or 4)-monophosphatase: LU293_07295.
  Inositol 1-phosphate => myo-Inositol. Inositol 1-phosphate + H2O <=> myo-Inositol + Orthophosphate (R01185, EC 3.1.3.25). Catalysed by myo-inositol-1(or 4)-monophosphatase: LU293_07295.
  Glycerone phosphate => D-Glyceraldehyde 3-phosphate. D-Glyceraldehyde 3-phosphate <=> Glycerone phosphate (R01015, EC 5.3.1.1). Catalysed by triosephosphate isomerase (TIM): tpiA (LU293_05560).
  myo-Inositol 4-phosphate => myo-Inositol. myo-Inositol 4-phosphate + H2O <=> myo-Inositol + Orthophosphate (R01186, EC 3.1.3.25). Catalysed by myo-inositol-1(or 4)-monophosphatase: LU293_07295.
